GMP biosynthesis in Fusarium pseudocircinatum

Class: Purine metabolism. Proteins placed by automatic annotation (unreviewed entries).

Sub-pathway: GMP from XMP (L-Gln route)
Step 1 of 1: GMP synthase (glutamine-hydrolyzing) (EC 6.3.5.2). Genes: FPCIR_12647 (A0A8H5KN74)
  XMP + L-glutamine + ATP + H2O = GMP + L-glutamate + AMP + diphosphate + 2 H(+) [RHEA:11680]
